MapMan bin: Phytohormone action > signalling peptides > NCRP (non-cysteine-rich-peptide) category > CIF-peptide activity
Species: Vanilla planifolia
Database: MapMan bin assignment (PLAZA 5.0)
Identifier: 11.10.1.4
Parent bin: Phytohormone action > signalling peptides > NCRP (non-cysteine-rich-peptide) category
Child terms with annotated genes: Phytohormone action > signalling peptides > NCRP (non-cysteine-rich-peptide) category > CIF-peptide activity > TWS-precursor polypeptide (TWS1) (1); Phytohormone action > signalling peptides > NCRP (non-cysteine-rich-peptide) category > CIF-peptide activity > CIF-precursor polypeptide (3); Phytohormone action > signalling peptides > NCRP (non-cysteine-rich-peptide) category > CIF-peptide activity > CIF/TWS1-peptide receptor (GSO) (2)

Phytohormone action > signalling peptides > NCRP (non-cysteine-rich-peptide) category > CIF-peptide activity > TWS-precursor polypeptide (TWS1) (1):
HPP92_013399

Phytohormone action > signalling peptides > NCRP (non-cysteine-rich-peptide) category > CIF-peptide activity > CIF-precursor polypeptide (3):
HPP92_010634, HPP92_017191, HPP92_018417

Phytohormone action > signalling peptides > NCRP (non-cysteine-rich-peptide) category > CIF-peptide activity > CIF/TWS1-peptide receptor (GSO) (2):
HPP92_003441 HPP92_010216
